Organism: Homo sapiens
Modification: phosphorylation
Evidence: text mining, prediction, high-throughput screens or automatic expansion of pathway diagrams; not curated as such by hand; the effect may be indirect

Proteins and sites reported downstream:
[this protein]: Ser489 [Sparser; PMID 32723561]

Upstream protein: FOXM1
Protein name: Forkhead box protein M1